AMP biosynthesis via de novo pathway in Rasamsonia emersonii CBS 393.64

Class: Purine metabolism. Proteins placed by automatic annotation (unreviewed entries).

Sub-pathway: AMP from IMP
Step 1 of 2: adenylosuccinate synthase (EC 6.3.4.4). Genes: T310_1748 (A0A0F4Z138)
  IMP + L-aspartate + GTP = N(6)-(1,2-dicarboxyethyl)-AMP + GDP + phosphate + 2 H(+) [RHEA:15753]
